A pathway in Canis familiaris.

Interactions (the order is not curated; it follows the arrows of the diagram):
1. PDGF-BB complex (2xPDGFB complex) -> (PDGFRB, PDGFRA)
2. Vitamin D -> TNFSF11
3. Vitamin D -> TNFRSF11B
4. TNFSF11 -> TNFSF11
5. TNFRSF11B -> TNFRSF11B
6. PTH -> PTH1R
7. PTH1R -> TNFSF11
8. PDGFRB -> TNFRSF11B
9. PDGFRB -| BGLAP
10. Vitamin D -> BGLAP
11. Vitamin D -| IBSP
12. Vitamin D -> FGF23
13. IBSP -> IBSP
14. FGF23 -> FGF23
15. Na⁺ is linked to Na⁺
16. Phosphate -| COL1A1 (catalysed by NPT3)
17. PTH1R -| COL1A1
18. PDGF-BB complex (2xPDGFB complex) -> (PDGFRA, PDGFB)
19. (PDGFRA, PDGFB) -| COL1A1

Also drawn, without a connecting line: (ITGAV, ITGB3)

Genes and proteins (13): PTH, TNFRSF11B, TNFSF11, PDGFB, IBSP, PDGFRB, ITGAV, PTH1R, FGF23, COL1A1, ITGB3, PDGFRA, BGLAP

Metabolites: Vitamin D, Na⁺, Phosphate

Pathway name: Osteoblast signaling
Organism: Canis familiaris. WikiPathways WP322.
This pathway was inferred from Homo sapiens pathway WP322.gpml (WP322_r142323) with a 96.0% conversion rate.
Classified as: signaling pathway pertinent to development; signaling pathway; osteoblast

Osteoblasts are specialized, terminally differentiated cell of mesenchymal origin. They create dense, crosslinked collagen and also specialized proteins, including osteocalcin and osteopontin. This pathway illustrates various signaling pathways in osteoblasts relevant to collagen and protein production.

Proteins on this pathway have targeted assays available via the CPTAC Assay Portal

Diagram labels: PDGF_Ra/b complex; Osteoblast; Nucleus; avb3 integrin complex
References:
- van de Peppel J et al. (2014) Vitamin D and gene networks in human osteoblasts. Front Physiol. PMID 24782782